Organism: Zoysia japonica ssp. nagirizaki
Source: MapMan bin assignment (PLAZA 5.0)

Genes assigned to this bin (5):
Zjn_sc00009.1.g04910.1.sm.mkhc Zjn_sc00015.1.g01250.1.am.mkhc Zjn_sc00039.1.g03850.1.sm.mkhc Zjn_sc00089.1.g01010.1.sm.mk Zjn_sc00093.1.g00720.1.sm.mkhc

MapMan bin: Multi-process regulation > phosphatidylinositol and inositol phosphate system > biosynthesis > phosphatidylinositol kinase activities > phosphatidylinositol 3-phosphate 5-kinase (FAB1)
Identifier: 27.5.1.4.4
Parent bin: Multi-process regulation > phosphatidylinositol and inositol phosphate system > biosynthesis > phosphatidylinositol kinase activities
